AGORA2 Streptococcus intermedius ATCC 27335: Glyoxylate and dicarboxylate metabolism
Organism: Streptococcus intermedius ATCC 27335
4 reactions and 6 genes.

- 3-Ethylmalate + CoA + H+ <-> Butanoyl-CoA + glyoxylate + H2O in the cytosol. 3-Ethylmalate glyoxylate-lyase (CoA-butanoylating), encoded by DQN42_RS07030 [WP_003071811.1].
- glyoxylate + H2O + NAD+ -> 2 H+ + NADH + oxalate(2-) in the cytosol. Glyoxylate Oxidase, encoded by DQN42_RS03650 [WP_004233755.1].
- 3-hydroxypyruvate <-> 2-Hydroxy-3-oxopropanoate in the cytosol. hydroxypyruvate isomerase (EC 5.3.1.22), encoded by lacA [WP_003076692.1] or lacB [WP_003072044.1].
- 2-phosphonatoglycolate(3-) + H2O -> glycolate + phosphate in the cytosol. Phosphoglycolate Phosphatase (EC 3.1.3.18), encoded by DQN42_RS09490 [WP_003075453.1] or HMPREF1654_RS08120.